mRNA surveillance pathway - Astyanax mexicanus (Mexican tetra)
KEGG pathway amex03015
Organism: Astyanax mexicanus (Mexican tetra) (Eukaryotes > Animals > Fishes > Characiformes)
Genes are placed on KEGG's reference pathway by orthology. The organism may not use every step.
Class: Genetic Information Processing > Translation

Interactions and regulation (reference wiring, genes placed by orthology):
ncbp1 binds ncbp2 and upf1.
nudt21 binds cpsf6/103027160 [CPSF6_7].
clp1 binds pcf11.
The complex of fip1l1a/fip1l1b/103047523 [FIP1L1] + cpsf3 + cpsf2 + cpsf1 + cpsf4 binds the complex of wdr33 + wdr82 + ppp1cb group (ppp1cb, ppp1cab, ppp1caa, ppp1cc, 103028275 [PPP1C], 103033313 [PPP1C]) + ssu72.
nxf1b/nxf1a binds nxt2.
sympk binds the complex of cstf1 + cstf2 + cstf3.
msi2b group (msi2b, msi1b, dazap1, msi2a) binds pabpc1l group (pabpc1l, pabpc1b, pabpc4, 103030422 [PABPC], 125797557 [PABPC]).
etf1b/etf1a binds the complex of upf1 + upf2 + upf3a/upf3b.
The complex of upf1 + upf2 + upf3a/upf3b binds gspt1/gspt1l.
gspt1/gspt1l binds pabpc1l group.
smg1 binds ppp2caa group (ppp2caa, ppp2cb, ppp2cab, ppp2r1bb, ppp2r1ba, ppp2r2ca, ppp2r2aa, ppp2r2ab, ppp2r2d, ppp2r2cb, ppp2r2bb, ppp2r3c, ppp2r3b, ppp2r3a, ppp2r5d, ppp2r5cb, ppp2r5b, ppp2r5ea, ppp2r5a, ppp2r5ca, ppp2r5eb, 103039288 [PPP2R2]) and smg7.
smg1 activates upf1 by phosphorylation and binding.
smg7 binds smg5 and upf1.
smg5 binds upf1.
ppp2caa group binds smg5 and smg6.
smg6 binds upf1.
hbs1l binds pelo.

Genes:
rnmt (103047826): mRNA cap guanine-N7 methyltransferase [K00565; EC 2.1.1.56]
etf1b (103028819): eukaryotic peptide chain release factor subunit 1b [K03265]
etf1a (103031395): eukaryotic peptide chain release factor subunit 1-like [K03265]
gspt1 (103022777): eukaryotic peptide chain release factor GTP-binding subunit ERF3A [K03267]
gspt1l (103041204): G1 to S phase transition 1, like isoform X1 [K03267]
ppp2r1bb (103031614): serine/threonine-protein phosphatase 2A 65 kDa regulatory subunit A beta isoform [K03456]
ppp2r1ba (103032850): protein phosphatase 2, regulatory subunit A, beta a [K03456]
ppp2r2ca (103026423): protein phosphatase 2, regulatory subunit B, gamma a [K04354]
ppp2r2aa (103031292): serine\/threonine-protein phosphatase 2A 55 kDa regulatory subunit B alpha isoform [K04354]
ppp2r2ab (103036810): serine\/threonine-protein phosphatase 2A 55 kDa regulatory subunit B alpha isoform [K04354]
ppp2r2d (103037244): serine\/threonine-protein phosphatase 2A 55 kDa regulatory subunit B delta isoform [K04354]
ppp2r2cb (103037528): serine\/threonine-protein phosphatase 2A 55 kDa regulatory subunit B beta isoform [K04354]
103039288: serine\/threonine-protein phosphatase 2A 55 kDa regulatory subunit B beta isoform isoform X1 [K04354]
ppp2r2bb (111191860): protein phosphatase 2, regulatory subunit B, beta b isoform X1 [K04354]
ppp2caa (103024799): protein phosphatase 2 catalytic subunit alpha a [K04382; EC 3.1.3.16]
ppp2cb (103033752): serine/threonine-protein phosphatase 2A catalytic subunit beta isoform [K04382; EC 3.1.3.16]
ppp2cab (103045214): serine/threonine-protein phosphatase 2A catalytic subunit alpha isoform [K04382; EC 3.1.3.16]
sympk (103042128): symplekin isoform X1 [K06100]
103028275: serine/threonine-protein phosphatase PP1-beta catalytic subunit [K06269; EC 3.1.3.16]
ppp1cb (103030509): serine/threonine-protein phosphatase PP1-beta catalytic subunit [K06269; EC 3.1.3.16]
103033313: serine/threonine-protein phosphatase PP1-beta catalytic subunit [K06269; EC 3.1.3.16]
ppp1cab (103034518): protein phosphatase 1, catalytic subunit, alpha isozyme b [K06269; EC 3.1.3.16]
ppp1caa (103034594): protein phosphatase 1, catalytic subunit, alpha isozyme a [K06269; EC 3.1.3.16]
ppp1cc (103037187): serine/threonine-protein phosphatase PP1-gamma catalytic subunit A [K06269; EC 3.1.3.16]
pelo (103034842): protein pelota homolog [K06965]
smg1 (103039818): serine\/threonine-protein kinase SMG1 isoform X1 [K08873; EC 2.7.11.1]
smg6 (103045565): telomerase-binding protein EST1A isoform X1 [K11124; EC 3.1.-.-]
smg5 (103035711): nonsense-mediated mRNA decay factor SMG5 [K11125]
ppp2r3c (103029892): serine\/threonine-protein phosphatase 2A regulatory subunit B'' subunit gamma [K11583]
ppp2r3b (103041758): serine\/threonine-protein phosphatase 2A regulatory subunit B'' subunit beta isoform X1 [K11583]
ppp2r3a (103045434): serine\/threonine-protein phosphatase 2A regulatory subunit B'' subunit alpha isoform X1 [K11583]
ppp2r5d (103022659): serine/threonine-protein phosphatase 2A 56 kDa regulatory subunit delta isoform isoform X1 [K11584]
ppp2r5cb (103025090): protein phosphatase 2, regulatory subunit B', gamma b isoform X1 [K11584]
ppp2r5b (103030974): serine/threonine-protein phosphatase 2A 56 kDa regulatory subunit beta isoform [K11584]
ppp2r5ea (103032801): protein phosphatase 2, regulatory subunit B', epsilon [K11584]
ppp2r5a (103036695): serine/threonine-protein phosphatase 2A 56 kDa regulatory subunit alpha isoform [K11584]
ppp2r5ca (103040906): serine/threonine-protein phosphatase 2A 56 kDa regulatory subunit gamma isoform isoform X1 [K11584]
ppp2r5eb (103042799): protein phosphatase 2, regulatory subunit B', epsilon isoform X1 [K11584]
ddx39b (103042292): DEAD (Asp-Glu-Ala-Asp) box polypeptide 39B [K12812; EC 5.6.2.7]
acin1b (103024124): apoptotic chromatin condensation inducer 1b isoform X1 [K12875]
acin1a (103041520): apoptotic chromatin condensation inducer in the nucleus isoform X1 [K12875]
rbm8a (103036849): RNA-binding protein 8A [K12876]
magoh (125806103): protein mago nashi homolog [K12877]
alyref (103044901): THO complex subunit 4 [K12881]
ncbp1 (103040430): nuclear cap-binding protein subunit 1 [K12882]
ncbp2 (103022679): nuclear cap-binding protein subunit 2 isoform X1 [K12883]
eif4a3 (103037591): eukaryotic initiation factor 4A-III [K13025; EC 5.6.2.7]
fus (103040960): RNA-binding protein FUS [K13098]
taf15 (111194496): TATA-binding protein-associated factor 2N isoform X1 [K13098]
pnn (103028628): pinin [K13114]
pabpc1l (103022532): polyadenylate-binding protein 1-like isoform X2 [K13126]
pabpc1b (103023186): polyadenylate-binding protein 1b [K13126]
pabpc4 (103024072): polyadenylate-binding protein 4 isoform X1 [K13126]
103030422: polyadenylate-binding protein 1A [K13126]
125797557: polyadenylate-binding protein 1A [K13126]
srrm1 (103026567): serine/arginine repetitive matrix protein 1 isoform X1 [K13171]
rngtt (111188703): mRNA-capping enzyme [K13917; EC 2.7.7.50, 3.6.1.74]
nxf1b (103026606): nuclear RNA export factor 1 isoform X1 [K14284]
nxf1a (103043711): nuclear RNA export factor 1 isoform X1 [K14284]
nxt2 (103035937): NTF2-related export protein 2 [K14285]
pym1 (103026776): partner of Y14 and mago isoform X2 [K14294]
casc3 (103023399): protein CASC3 [K14323]
sap18 (103025825): histone deacetylase complex subunit SAP18 [K14324]
103024569: RNA-binding protein with serine-rich domain 1 [K14325]
103034929: RNA-binding protein with serine-rich domain 1 isoform X1 [K14325]
upf1 (103031971): regulator of nonsense transcripts 1 isoform X1 [K14326; EC 5.6.2.5, 5.6.2.3]
upf2 (103037867): regulator of nonsense transcripts 2 isoform X2 [K14327]
upf3a (103044612): regulator of nonsense transcripts 3A isoform X1 [K14328]
upf3b (103045478): regulator of nonsense transcripts 3B [K14328]
papolg (103027219): poly(A) polymerase gamma isoform X2 [K14376; EC 2.7.7.19]
papola (103028065): poly(A) polymerase alpha [K14376; EC 2.7.7.19]
pabpn1l (103031724): embryonic polyadenylate-binding protein 2 [K14396]
pabpn1 (103033460): polyadenylate-binding protein 2 isoform X1 [K14396]
nudt21 (103028483): cleavage and polyadenylation specificity factor subunit 5 [K14397]
103027160: cleavage and polyadenylation specificity factor subunit 7 isoform X1 [K14398]
cpsf6 (103041605): cleavage and polyadenylation specificity factor subunit 6 isoform X4 [K14398]
clp1 (103032393): polyribonucleotide 5'-hydroxyl-kinase Clp1 isoform X1 [K14399; EC 2.7.1.78]
pcf11 (103026916): pre-mRNA cleavage complex 2 protein Pcf11 [K14400]
cpsf1 (103022270): cleavage and polyadenylation specificity factor subunit 1 [K14401]
cpsf2 (103042426): cleavage and polyadenylation specificity factor subunit 2 [K14402]
cpsf3 (103041693): cleavage and polyadenylation specificity factor subunit 3 [K14403; EC 3.1.27.-]
cpsf4 (103032556): cleavage and polyadenylation specificity factor subunit 4 isoform X1 [K14404]
fip1l1a (103021669): pre-mRNA 3'-end-processing factor FIP1 isoform X1 [K14405]
fip1l1b (103030534): pre-mRNA 3'-end-processing factor FIP1 isoform X1 [K14405]
103047523: pre-mRNA 3'-end-processing factor FIP1 isoform X1 [K14405]
cstf1 (103032378): cleavage stimulation factor subunit 1 [K14406]
cstf2 (103042269): cleavage stimulation factor subunit 2 isoform X4 [K14407]
cstf3 (103033444): cleavage stimulation factor subunit 3 [K14408]
smg7 (103037658): nonsense-mediated mRNA decay factor SMG7 isoform X1 [K14409]
msi2b (103023867): RNA-binding protein Musashi homolog 2b isoform X1 [K14411]
msi1b (103025583): RNA-binding protein Musashi homolog 1b isoform X1 [K14411]
dazap1 (103029889): DAZ-associated protein 1 isoform X1 [K14411]
msi2a (103045937): RNA-binding protein Musashi homolog 2a isoform X1 [K14411]
hbs1l (103028919): HBS1-like protein isoform X1 [K14416]
wdr82 (103023310): WD repeat-containing protein 82 [K14962]
wdr33 (103025667): pre-mRNA 3' end processing protein WDR33 isoform X1 [K15542]
ssu72 (103043050): RNA polymerase II subunit A C-terminal domain phosphatase SSU72 [K15544; EC 3.1.3.16]
ddx19a (103041018): ATP-dependent RNA helicase DDX19A isoform X1 [K18655; EC 5.6.2.7]
ddx19b (111195421): ATP-dependent RNA helicase DDX19B [K18655; EC 5.6.2.7]
gle1 (103033627): mRNA export factor GLE1 [K18723]
tardbpa (103025275): TAR DNA binding protein, like isoform X1 [K23600]
tardbpb (103044966): TAR DNA-binding protein 43 isoform X1 [K23600]
